# Glutathione metabolism - Candidatus Nanopelagicus abundans
KEGG pathway nab00480
Organism: Candidatus Nanopelagicus abundans (Prokaryotes > Bacteria > Actinomycetota > Nanopelagicus)
The steps and any description are KEGG's general ones. This genome's genes are matched to them by orthology.
Only part of this genome's gene assignments is listed here.
Class: Metabolism > Metabolism of other amino acids

## Reactions
  Cys-Gly => Glycine + L-Cysteine. Cys-Gly + H2O <=> L-Cysteine + Glycine (R00899, EC 3.4.11.1, 3.4.11.2). Catalysed by leucyl aminopeptidase: B1sIIB91_00985; aminopeptidase N: B1sIIB91_04370.
  R-S-Cysteinylglycine => S-Substituted L-cysteine + Glycine. R-S-Cysteinylglycine + H2O <=> S-Substituted L-cysteine + Glycine (R04951, EC 3.4.11.1, 3.4.11.2). Catalysed by leucyl aminopeptidase: B1sIIB91_00985; aminopeptidase N: B1sIIB91_04370.
  NADP+ => NADPH. Isocitrate + NADP+ <=> 2-Oxoglutarate + CO2 + NADPH + H+ (R00267, EC 1.1.1.42). Catalysed by isocitrate dehydrogenase: B1sIIB91_00850.
